LPS core biosynthesis in Flavobacterium oncorhynchi

Class: Bacterial outer membrane biogenesis. Proteins placed by automatic annotation (unreviewed entries).

Member: lipid IVA 3-deoxy-D-manno-octulosonic acid transferase (EC 2.4.99.12). Genes: B0A75_11870 (A0A226HYZ0)
  lipid IVA (E. coli) + CMP-3-deoxy-beta-D-manno-octulosonate = alpha-Kdo-(2->6)-lipid IVA (E. coli) + CMP + H(+) [RHEA:28066]
